GDP-alpha-D-mannose biosynthesis in Sphingobium ummariense RL-3

Class: Nucleotide-sugar biosynthesis. Proteins placed by automatic annotation (unreviewed entries).

Other members. Genes: M529_07480 (T0J4J6)
